One subsystem of Saccharomyces_eubayanus (Yeast-Species-GEMs, models), a genome-scale metabolic model of Saccharomyces eubayanus: 5 reactions and 9 genes.

1. adenylate cyclase, EC 4.6.1.1
   ATP → 3',5'-cyclic AMP + diphosphate  (cytoplasm)
   Genes: A0A0L8RGN3_SACEU

2. catalase, EC 1.11.1.6
   2 hydrogen peroxide → 2 H2O + oxygen  (cytoplasm)
   Genes: A0A0L8RK92_SACEU

3. catalase, EC 1.11.1.6
   2 hydrogen peroxide → 2 H2O + oxygen  (peroxisome)
   Genes: A0A0L8RPJ1_SACEU

4. NAD nucleosidase nuclear, EC 3.5.1.-
   H2O + NAD → ADP-ribose + H+ + nicotinamide  (nucleus)
   Genes: A0A0L8RAU2_SACEU or A0A0L8RAS1_SACEU or A0A0L8RLV5_SACEU or A0A0L8RII9_SACEU or A0A0L8RN98_SACEU

5. nicotinamidase, EC 3.5.1.19
   H2O + nicotinamide → ammonium + nicotinate  (cytoplasm)
   Genes: A0A0L8RJX2_SACEU

Genes: A0A0L8RGN3_SACEU, A0A0L8RK92_SACEU, A0A0L8RPJ1_SACEU, A0A0L8RAU2_SACEU, A0A0L8RAS1_SACEU, A0A0L8RLV5_SACEU, A0A0L8RII9_SACEU, A0A0L8RN98_SACEU, A0A0L8RJX2_SACEU

Subsystem: Longevity regulating pathway - multiple species